Menaquinone biosynthesis in Luteolibacter luteus G-1-1-1

Genome GCF_012913485.1 (Verrucomicrobiota); 9 of 12 orthologous groups present.

- MenF, Isochorismate synthase (COG1169; EC 5.4.4.2): HHL09_RS08055 (WP_169454053.1, 337 aa)
  chorismate = isochorismate
- MenD, 2-succinyl-5-enolpyruvyl-6-hydroxy-3-cyclohexene-1-carboxylate synthase (COG1165; EC 2.2.1.9): HHL09_RS08650 (WP_169454164.1, 519 aa)
  isochorismate + 2-oxoglutarate + H(+) = 5-enolpyruvoyl-6-hydroxy-2-succinyl-cyclohex-3-ene-1-carboxylate + CO2
- MenH, 2-succinyl-6-hydroxy-2,4-cyclohexadiene-1-carboxylate synthase (COG0596; EC 4.2.99.20): HHL09_RS04590 (WP_169453301.1, 275 aa), HHL09_RS05205 (WP_169453417.1, 537 aa), HHL09_RS08635 (WP_169454161.1, 245 aa), HHL09_RS09950 (WP_169454484.1, 502 aa), HHL09_RS10590 (WP_169454614.1, 329 aa), HHL09_RS11140 (WP_205761025.1, 314 aa), HHL09_RS12025 (WP_169454880.1, 291 aa), HHL09_RS18065 (WP_240963657.1, 340 aa), HHL09_RS21605 (WP_169456725.1, 284 aa), HHL09_RS24730 (WP_169457334.1, 292 aa)
  5-enolpyruvoyl-6-hydroxy-2-succinyl-cyclohex-3-ene-1-carboxylate = (1R,6R)-6-hydroxy-2-succinyl-cyclohexa-2,4-diene-1-carboxylate + pyruvate
- MenC, O-succinylbenzoate synthase (COG1441; EC 4.2.1.113): HHL09_RS08615 (WP_169454157.1, 322 aa)
  (1R,6R)-6-hydroxy-2-succinyl-cyclohexa-2,4-diene-1-carboxylate = 2-succinylbenzoate + H2O
- MenE/FadK, O-succinylbenzoic acid-CoA ligase (COG0318; EC 6.2.1.26): HHL09_RS01900 (WP_169452806.1, 532 aa), HHL09_RS02845 (WP_169452981.1, 713 aa), HHL09_RS06475 (WP_169453753.1, 424 aa), HHL09_RS08610 (WP_169454156.1, 371 aa), HHL09_RS08675 (WP_169454168.1, 505 aa), HHL09_RS16580 (WP_169455735.1, 479 aa), HHL09_RS21765 (WP_169456753.1, 1938 aa)
  2-succinylbenzoate + ATP + CoA = 2-succinylbenzoyl-CoA + AMP + diphosphate
- MenB, 1,4-dihydroxy-2-naphthoyl-CoA synthase (COG0447; EC 4.1.3.36): HHL09_RS08630 (WP_169454160.1, 271 aa)
  2-succinylbenzoyl-CoA + H(+) = 1,4-dihydroxy-2-naphthoyl-CoA + H2O
- FadM, 1,4-dihydroxy-2-naphthoyl-CoA hydrolase (COG0824; EC 3.1.2.28): HHL09_RS12125 (WP_240963777.1, 134 aa), HHL09_RS16860 (WP_169455786.1, 132 aa)
  1,4-dihydroxy-2-naphthoyl-CoA + H2O = 1,4-dihydroxy-2-naphthoate + CoA + H(+)
- MenA, 1,4-dihydroxy-2-naphthoate polyprenyltransferase (COG1575; EC 2.5.1.74): HHL09_RS08620 (WP_169454158.1, 291 aa)
  an all-trans-polyprenyl diphosphate + 1,4-dihydroxy-2-naphthoate + H(+) = a 2-demethylmenaquinol + CO2 + diphosphate
- Add, 6-amino-6-deoxyfutalosine deaminase (COG1816; EC 3.5.4.40): HHL09_RS21905 (WP_205760911.1, 381 aa)
  6-amino-6-deoxyfutalosine + H2O + H(+) = futalosine + NH4(+)
Not found in this genome: MqnA (COG1427), MtnN (COG0775), MqnD (COG2107)
